MapMan bin: RNA processing > organelle machinery > RNA modification > C-to-U RNA editing > PPR-type RNA editing factor activities > RNA editing factor (CWM1)
Species: Carica papaya
Database: MapMan bin assignment (PLAZA 5.0)
Identifier: 16.11.3.3.4.61
Parent bin: RNA processing > organelle machinery > RNA modification > C-to-U RNA editing > PPR-type RNA editing factor activities

Genes assigned to this bin (1):
- Cpa.g.sc25.40
